Organism: Amycolatopsis thailandensis. Proteins placed by automatic annotation (unreviewed entries).

Sub-pathway: 2-amino-4-hydroxy-6-hydroxymethyl-7,8-dihydropteridine diphosphate from 7,8-dihydroneopterin triphosphate
Step 3 of 4: dihydroneopterin aldolase (EC 4.1.2.25). Genes: folB (CFP71_08685, A0A229SET4)
  7,8-dihydroneopterin = 6-hydroxymethyl-7,8-dihydropterin + glycolaldehyde [RHEA:10540]
Step 4 of 4: 2-amino-4-hydroxy-6-hydroxymethyldihydropteridine diphosphokinase (EC 2.7.6.3). Genes: folK (CFP71_08680, A0A229SEL2)
  6-hydroxymethyl-7,8-dihydropterin + ATP = (7,8-dihydropterin-6-yl)methyl diphosphate + AMP + H(+) [RHEA:11412]

Sub-pathway: 7,8-dihydrofolate from 2-amino-4-hydroxy-6-hydroxymethyl-7,8-dihydropteridine diphosphate and 4-aminobenzoate
Step 1 of 2: dihydropteroate synthase (EC 2.5.1.15). Genes: folP (CFP71_08690, A0A229SEQ7)
  (7,8-dihydropterin-6-yl)methyl diphosphate + 4-aminobenzoate = 7,8-dihydropteroate + diphosphate [RHEA:19949]

Not placed at a step:
Other members. Genes: folP (CFP71_23190, A0A229S1A8)

Pathway: tetrahydrofolate biosynthesis (cofactor biosynthesis) in Amycolatopsis thailandensis.
